A KEGG organism pathway
Organism: Pseudooceanicola antarcticus S2H3
Projected from a reference pathway through KEGG orthologs, so not all of it need apply to this organism.
Only part of this genome's gene assignments is listed here.

Reactions
  6-Methylmercaptopurine => 6-Methylthiopurine 5'-monophosphate ribonucleotide. 6-Methylmercaptopurine + 5-Phospho-alpha-D-ribose 1-diphosphate <=> 6-Methylthiopurine 5'-monophosphate ribonucleotide + Diphosphate (R08238, EC 2.4.2.8). Catalysed by hypoxanthine phosphoribosyltransferase: hpt (PspS2H3_14220).
  Mercaptopurine (INN) => 6-Thioinosine-5'-monophosphate. 6-Mercaptopurine + 5-Phospho-alpha-D-ribose 1-diphosphate <=> 6-Thioinosine-5'-monophosphate + Diphosphate (R08237, EC 2.4.2.8). Catalysed by hypoxanthine phosphoribosyltransferase: hpt.
  6-Thioxanthine 5'-monophosphate => 6-Thioguanosine monophosphate. 6-Thioxanthine 5'-monophosphate + ATP + L-Glutamine + H2O <=> 6-Thioguanosine monophosphate + AMP + Diphosphate + L-Glutamate (R08244, EC 6.3.5.2). Catalysed by GMP synthase (glutamine-hydrolysing): guaA (PspS2H3_14100).
  Tioguanine (INN) => 6-Thioguanosine monophosphate. Thioguanine + 5-Phospho-alpha-D-ribose 1-diphosphate <=> 6-Thioguanosine monophosphate + Diphosphate (R08245, EC 2.4.2.8). Catalysed by hypoxanthine phosphoribosyltransferase: hpt.

Name of this pathway: Drug metabolism - other enzymes - Pseudooceanicola antarcticus S2H3
KEGG pathway panf00983
Class: Metabolism > Xenobiotics biodegradation and metabolism
